L-isoleucine biosynthesis in Adhaeribacter rhizoryzae

Class: Amino-acid biosynthesis. Proteins placed by automatic annotation (unreviewed entries).

Sub-pathway: 2-oxobutanoate from L-threonine
Step 1 of 1: threonine ammonia-lyase (EC 4.3.1.19). Genes: ilvA (F0145_00315, A0A5M6DNF9)
  L-threonine = 2-oxobutanoate + NH4(+) [RHEA:22108]

Sub-pathway: L-isoleucine from 2-oxobutanoate
Step 1 of 4: acetolactate synthase (EC 2.2.1.6). Genes: ilvB (F0145_00300, A0A5M6DNH7), ilvN (F0145_00305, A0A5M6DS76)
  2 pyruvate + H(+) = (2S)-2-acetolactate + CO2 [RHEA:25249]
Step 3 of 4: dihydroxy-acid dehydratase (EC 4.2.1.9). Genes: ilvD (F0145_00295, A0A5M6DNK6)
  (2R,3R)-2,3-dihydroxy-3-methylpentanoate = (S)-3-methyl-2-oxopentanoate + H2O [RHEA:27694]
  (2R)-2,3-dihydroxy-3-methylbutanoate = 3-methyl-2-oxobutanoate + H2O [RHEA:24809]
Step 4 of 4: branched-chain-amino-acid transaminase (EC 2.6.1.42). Genes: F0145_03410 (A0A5M6DQQ8)
  L-isoleucine + 2-oxoglutarate = (S)-3-methyl-2-oxopentanoate + L-glutamate [RHEA:24801]
  L-leucine + 2-oxoglutarate = 4-methyl-2-oxopentanoate + L-glutamate [RHEA:18321]
  L-valine + 2-oxoglutarate = 3-methyl-2-oxobutanoate + L-glutamate [RHEA:24813]

Not placed at a step:
Other members. Genes: ilvC (F0145_00310, A0A5M6DSI3)
